Ap5z1
Organism: Rattus norvegicus (translated from human by orthology)
Identifier: A0A0G2JYJ5

Regulation collected from pathway and interaction resources:
- Binding partners, no direction known: Mdfi [HPRD, SPIKE; PMID 16189514]; Ywhab [DOMINO, SPIKE; PMID 15324660]